MapMan bin: RNA processing > organelle machinery > pre-RNA splicing > plastidial RNA splicing > organelle RNA splicing factor (APO)
Species: Physcomitrium patens
Database: MapMan bin assignment (MapMan store resource 542)
Identifier: 16.6.1.1.20
Parent bin: RNA processing > organelle machinery > pre-RNA splicing > plastidial RNA splicing

Genes assigned to this bin (1):
- pp3c1_33440v3.1
